A KEGG organism pathway
Organism: Pseudomonas pergaminensis (Prokaryotes > Bacteria > other Gammaproteobacteria > Pseudomonas)
The steps and any description are KEGG's general ones. This genome's genes are matched to them by orthology.
Only part of this genome's gene assignments is listed here.

[Interactions and regulation (reference wiring, genes placed by orthology)]
Colistin (INN)/Polymyxin B (INN) indirectly activates KUA23_16550 [parS].
KUA23_16550 [parS] activates KUA23_16555 [parR] by phosphorylation.
KUA23_16555 [parR] represses expression of KUA23_15140 [oprD]/KUA23_24170 [oprD].
KUA23_15140 [oprD]/KUA23_24170 [oprD] activates beta-Lactam antibiotics.
beta-Lactam antibiotics inhibits KUA23_02085 [mrcA], mrdA, KUA23_04905 [ftsI] and the complex of KUA23_12750 [acrB]/KUA23_24425 [acrB] + KUA23_02515 [tolC]/KUA23_10830 [tolC].
ampC inhibits beta-Lactam antibiotics.

[Genes]
nagZ (KUA23_07915): beta-N-acetylhexosaminidase [K01207; EC 3.2.1.52]
ampC (KUA23_16485): beta-lactamase [K01467; EC 3.5.2.6]
KUA23_04905: penicillin-binding protein 2 [K03587; EC 3.4.16.4]
KUA23_02085: penicillin-binding protein 1A [K05366; EC 2.4.99.28, 3.4.16.4]
mrdA (KUA23_10090): penicillin-binding protein 2 [K05515; EC 3.4.16.4]
mrdA (KUA23_26420): penicillin-binding protein 2 [K05515; EC 3.4.16.4]
KUA23_02515: TolC family outer membrane protein [K12340]
KUA23_10830: TolC family protein [K12340]
KUA23_16550: HAMP domain-containing protein [K18072; EC 2.7.13.3]
KUA23_16555: winged helix-turn-helix domain-containing protein [K18073]
KUA23_15140: OprD family porin [K18093; EC 3.4.21.-]
KUA23_24170: OprD family porin [K18093; EC 3.4.21.-]
KUA23_12750: efflux RND transporter permease subunit [K18138]
KUA23_24425: multidrug efflux RND transporter permease subunit [K18138]

This pathway is beta-Lactam resistance - Pseudomonas pergaminensis.
KEGG pathway ppeg01501
Class: Human Diseases > Drug resistance: antimicrobial
